MapMan bin: Protein biosynthesis > organelle machinery > plastidial ribosome > small ribosomal subunit proteome > component psRPS11
Species: Erigeron canadensis
Database: MapMan bin assignment (PLAZA 5.0)
Identifier: 17.7.2.2.11
Parent bin: Protein biosynthesis > organelle machinery > plastidial ribosome > small ribosomal subunit proteome

Genes assigned to this bin (1):
- ECA074G0005
